Gut microbiome atlas model msp_1282: Purine metabolism
Organism: unclassified Oscillibacter (metagenomic species pangenome msp_1282)
41 reactions.
The model file names no subsystems; reactions are grouped by the subsystem or pathway that their identifiers have in BiGG, VMH, KEGG or MetaCyc, so a group may be only a fragment of its pathway.

1. ATP pyrophosphate-lyase (cyclizing) (rxn00065), EC 4.6.1.1
   ATP => PPi + cAMP  (cytosol)

2. Adenosine 3',5'-phosphate 5'-nucleotidohydrolase (rxn00140), EC 3.1.4.17
   H2O + cAMP => AMP  (cytosol)

3. ATP:carbamate phosphotransferase (rxn00114), EC 2.7.2.2
   ATP + CO2 + NH3 <=> ADP + H+ + Carbamoylphosphate  (cytosol)

4. Adenosine 5'-monophosphate phosphohydrolase (rxn00132), EC 3.1.3.5, 3.1.3.5
   H2O + AMP => Phosphate + H+ + Adenosine  (cytosol)

5. Guanosine 5'-triphosphate pyrophosphohydrolase (rxn00301), EC 3.6.1.8, 3.6.1.19
   H2O + GTP => PPi + GMP  (cytosol)

6. ATP:(d)GMP phosphotransferase (rxn00239), EC 2.7.4.8
   ATP + GMP <=> ADP + GDP  (cytosol)

7. Guanosine 5'-monophosphate phosphohydrolase (rxn00913), EC 3.1.3.5, 3.1.3.5
   H2O + GMP => Phosphate + H+ + Guanosine  (cytosol)

8. guanosine:orthophosphate ribosyltransferase (rxn01548), EC 2.4.2.1, 2.4.2.15
   Phosphate + H+ + Guanosine <=> Guanine + Ribose 1-phosphate  (cytosol)

9. Deoxyguanosine:orthophosphate ribosyltransferase (rxn01446), EC 2.4.2.1, 2.4.2.4
   Phosphate + H+ + Deoxyguanosine <=> Guanine + deoxyribose-1-phosphate  (cytosol)

10. Deoxyadenosine:orthophosphate ribosyltransferase (rxn01859), EC 2.4.2.1, 2.4.2.4
   Phosphate + H+ + Deoxyadenosine <=> Adenine + deoxyribose-1-phosphate  (cytosol)

11. Adenine aminohydrolase (rxn00926), EC 3.5.4.2
   H2O + H+ + Adenine => NH3 + HYXN  (cytosol)

12. Xanthine:NAD+ oxidoreductase (rxn01297), EC 1.17.1.4, 1.1.1.204
   H2O + NAD + HYXN <=> NADH + H+ + XAN  (cytosol)

13. xanthine:NAD+ oxidoreductase (rxn01522), EC 1.17.1.4, 1.1.1.204
   H2O + NAD + XAN => NADH + H+ + Urate  (cytosol)

14. XMP:pyrophosphate phosphoribosyltransferase (rxn01544), EC 2.4.2.22, 2.4.2.8
   PRPP + XAN => PPi + XMP  (cytosol)

15. IMP:NAD+ oxidoreductase (rxn00834), EC 1.1.1.205
   H2O + NAD + IMP <=> NADH + H+ + XMP  (cytosol)

16. Xanthosine-5'-phosphate:ammonia ligase (AMP-forming) (rxn00916), EC 6.3.4.1, 6.3.5.2
   ATP + NH3 + XMP <=> PPi + AMP + H+ + GMP  (cytosol)

17. Xanthosine-5'-phosphate:L-glutamine amido-ligase (AMP-forming) (rxn00917), EC 6.3.5.2
   H2O + ATP + L-Glutamine + XMP => PPi + AMP + L-Glutamate + H+ + GMP  (cytosol)

18. Xanthosine 5'-phosphate phosphohydrolase (rxn01961), EC 3.1.3.5, 3.1.3.5
   H2O + XMP => Phosphate + H+ + Xanthosine  (cytosol)

19. ATP:GTP 3'-pyrophosphotransferase (rxn00303), EC 2.7.6.5
   ATP + GTP => AMP + Guanosine 5'-triphosphate,3'-diphosphate  (cytosol)

20. GTP:pyruvate O2-phosphotransferase (rxn00304), EC 2.7.1.40
   GDP + Phosphoenolpyruvate => Pyruvate + GTP  (cytosol)

21. GTP pyrophosphate-lyase (cyclizing) (rxn00307), EC 4.6.1.1, 4.6.1.2
   GTP => PPi + cGMP  (cytosol)

22. ATP:sulfate adenylyltransferase (rxn00379), EC 2.7.7.4
   ATP + Sulfate + H+ => PPi + APS  (cytosol)

23. Inosine 5'-triphosphate pyrophosphohydrolase (rxn00514), EC 3.6.1.8, 3.6.1.19
   H2O + ITP => PPi + IMP  (cytosol)

24. Inosine 5'-monophosphate phosphohydrolase (rxn00831), EC 3.1.3.5, 3.1.3.5
   H2O + IMP => Phosphate + H+ + Inosine  (cytosol)

25. ADPribose ribophosphohydrolase (rxn00775), EC 3.6.1.13
   H2O + ADPribose => AMP + ribose-5-phosphate  (cytosol)

26. 5-Phosphoribosylamine:pyrophosphate phosphoribosyltransferase (rxn00790), EC 2.4.2.14
   H2O + L-Glutamine + PRPP => PPi + L-Glutamate + 5-Phosphoribosylamine  (cytosol)

27. 5-Phospho-D-ribosylamine:glycine ligase (ADP-forming) (rxn02895), EC 6.3.4.13
   ATP + Glycine + 5-Phosphoribosylamine => ADP + Phosphate + H+ + GAR  (cytosol)

28. 10-Formyltetrahydrofolate:5'-phosphoribosylglycinamide (rxn03004), EC 2.1.2.2
   10-Formyltetrahydrofolate + GAR => H+ + Tetrahydrofolate + N-Formyl-GAR  (cytosol)

29. 5'-Phosphoribosylformylglycinamide:L-glutamine amido-ligase (rxn03084), EC 6.3.5.3
   H2O + ATP + L-Glutamine + N-Formyl-GAR => ADP + Phosphate + L-Glutamate + H+ + 5'-Phosphoribosylformylglycinamidine  (cytosol)

30. 2-(Formamido)-N1-(5-phosphoribosyl)acetamidine cyclo-ligase (rxn02937), EC 6.3.3.1
   ATP + 5'-Phosphoribosylformylglycinamidine <=> ADP + Phosphate + H+ + AIR  (cytosol)

31. XTP pyrophosphohydrolase (rxn01962), EC 3.6.1.19
   H2O + XTP => PPi + XMP  (cytosol)

32. 2'-Deoxyinosine-5'-triphosphate pyrophosphohydrolase (rxn02518), EC 3.6.1.19
   H2O + dITP => PPi + dIMP  (cytosol)

33. 2',3'-Cyclic AMP 3'-nucleotidohydrolase (rxn02521), EC 3.1.4.16
   H2O + 2',3'-Cyclic AMP => 3'-AMP  (cytosol)

34. 3'-Adenosine monophosphate phosphohydrolase (rxn01139), EC 3.1.3.6
   H2O + 3'-AMP => Phosphate + H+ + Adenosine  (cytosol)

35. 2',3'-Cyclic GMP 3'-nucleotidohydrolase (rxn03483), EC 3.1.4.16
   H2O + 2',3'-Cyclic GMP => Gp  (cytosol)

36. Guanosine 3'-phosphate phosphohydrolase (rxn01549), EC 3.1.3.6
   H2O + Gp => Phosphate + H+ + Guanosine  (cytosol)

37. Ribonucleotide reductase: GTP (rxn05234), EC 1.17.4.2
   GTP + trdrd => H2O + dGTP + trdox  (cytosol)

38. 2'-Deoxyguanosine 5'-triphosphate pyrophosphohydrolase (rxn01351), EC 3.6.1.19
   H2O + dGTP => PPi + dGMP  (cytosol)

39. 2'-Deoxyguanosine 5'-monophosphate phosphohydrolase (rxn01445), EC 3.1.3.5, 3.1.3.5
   H2O + dGMP => Phosphate + H+ + Deoxyguanosine  (cytosol)

40. dGTP triphosphohydrolase (rxn01352), EC 3.1.5.1
   H+ + Deoxyguanosine + Triphosphate => H2O + dGTP  (cytosol)

41. ATP:(d)GMP phosphotransferase (rxn01509), EC 2.7.4.12, 2.7.4.8
   ATP + dGMP <=> ADP + dGDP  (cytosol)